Organism: Rhizobium mesoamericanum STM3625. Proteins placed by automatic annotation (unreviewed entries).

Member: thymidylate synthase (EC 2.1.1.45). Genes: thyA (BN77_4077, K0PT61)
  dUMP + (6R)-5,10-methylene-5,6,7,8-tetrahydrofolate = 7,8-dihydrofolate + dTMP [RHEA:12104]

Pathway: dTTP biosynthesis (pyrimidine metabolism) in Rhizobium mesoamericanum STM3625.
